DNA replication - Aneurinibacillus uraniidurans
KEGG pathway aud03030
Organism: Aneurinibacillus uraniidurans (Prokaryotes > Bacteria > Bacilli > Aneurinibacillus)
Derived from the reference map by orthology, which does not show that the pathway is active here.
Only part of this genome's gene assignments is listed here.
Class: Genetic Information Processing > Replication and repair

Genes:
* ligA (PO771_16950): DNA ligase (NAD+) [K01972; EC 6.5.1.2]
* dnaB (PO771_00170): replicative DNA helicase [K02314; EC 5.6.2.3]
* dnaG (PO771_05120): DNA primase [K02316; EC 2.7.7.101]
* polA (PO771_15490): DNA polymerase I [K02335; EC 2.7.7.7]
* dnaN (PO771_00040): DNA polymerase III subunit beta [K02338; EC 2.7.7.7]
* holA (PO771_04755): DNA polymerase III subunit delta [K02340; EC 2.7.7.7]
* holB (PO771_19090): DNA polymerase III subunit delta' [K02341; EC 2.7.7.7]
* dnaX (PO771_19160): DNA polymerase III subunit gamma/tau [K02343; EC 2.7.7.7]
